One subsystem of EMBL GEMs Caldibacillus debilis DSM 16016, a genome-scale metabolic model of Caldibacillus debilis DSM 16016: 79 reactions and 31 genes.
The model file names no subsystems; reactions are grouped by the subsystem or pathway that their identifiers have in BiGG, VMH, KEGG or MetaCyc, so a group may be only a fragment of its pathway.

- Acetoacetyl-ACP + H+ + NADPH <=> (3R)-3-Hydroxyacyl-[acyl-carrier protein] + NADP+ in the cytosol. 3-oxoacyl-[acyl-carrier-protein] reductase (n-C4:0) (EC 1.1.1.100), encoded by WP_020155745.1 or WP_020156020.1 or WP_020156176.1 or WP_026500081.1.
- (3R)-3-Hydroxyacyl-[acyl-carrier protein] => But-2-enoyl-[acyl-carrier protein] + H2O in the cytosol. 3-hydroxyacyl-[acyl-carrier-protein] dehydratase (n-C4:0) (EC 4.2.1.58), no gene assigned.
- But-2-enoyl-[acyl-carrier protein] + H+ + NADH => Butyryl-ACP (n-C4:0ACP) + NAD+ in the cytosol. Enoyl-[acyl-carrier-protein] reductase (NADH) (n-C4:0) (EC 2.3.1.-), encoded by WP_026499968.1.
- Butyryl-ACP (n-C4:0ACP) + H+ + Malonyl-[acyl-carrier protein] => 3-Oxohexanoyl-[acyl-carrier protein] + Acyl carrier protein + CO2 in the cytosol. 3-oxoacyl-[acyl-carrier-protein] synthase (n-C6:0) (EC 2.3.1.86), no gene assigned.
- 3-Oxohexanoyl-[acyl-carrier protein] + H+ + NADPH <=> (R)-3-Hydroxyhexanoyl-[acyl-carrier protein] + NADP+ in the cytosol. 3-oxoacyl-[acyl-carrier-protein] reductase (n-C6:0) (EC 2.3.1.86), encoded by WP_020155745.1 or WP_020156020.1 or WP_020156176.1 or WP_026500081.1.
- (R)-3-Hydroxyhexanoyl-[acyl-carrier protein] => H2O + Trans-Hex-2-enoyl-[acyl-carrier protein] in the cytosol. 3-hydroxyacyl-[acyl-carrier-protein] dehydratase (n-C6:0) (EC 4.2.1.59), no gene assigned.
- H+ + NADH + Trans-Hex-2-enoyl-[acyl-carrier protein] => Hexanoyl-ACP (n-C6:0ACP) + NAD+ in the cytosol. Enoyl-[acyl-carrier-protein] reductase (NADH) (n-C6:0) (EC 2.3.1.-), encoded by WP_026499968.1.
- H+ + Hexanoyl-ACP (n-C6:0ACP) + Malonyl-[acyl-carrier protein] => 3-Oxooctanoyl-[acyl-carrier protein] + Acyl carrier protein + CO2 in the cytosol. 3-oxoacyl-[acyl-carrier-protein] synthase (n-C8:0) (EC 2.3.1.86), no gene assigned.
- 3-Oxooctanoyl-[acyl-carrier protein] + H+ + NADPH <=> (R)-3-Hydroxyoctanoyl-[acyl-carrier protein] + NADP+ in the cytosol. 3-oxoacyl-[acyl-carrier-protein] reductase (n-C8:0) (EC 2.3.1.86), encoded by WP_020155745.1 or WP_020156020.1 or WP_020156176.1 or WP_026500081.1.
- (R)-3-Hydroxyoctanoyl-[acyl-carrier protein] => H2O + Trans-Oct-2-enoyl-[acyl-carrier protein] in the cytosol. 3-hydroxyacyl-[acyl-carrier-protein] dehydratase (n-C8:0) (EC 4.2.1.59), no gene assigned.
- H+ + NADH + Trans-Oct-2-enoyl-[acyl-carrier protein] => NAD+ + Octanoyl-ACP (n-C8:0ACP) in the cytosol. Enoyl-[acyl-carrier-protein] reductase (NADH) (n-C8:0) (EC 2.3.1.-), encoded by WP_026499968.1.
- H+ + Malonyl-[acyl-carrier protein] + Octanoyl-ACP (n-C8:0ACP) => 3-Oxodecanoyl-[acyl-carrier protein] + Acyl carrier protein + CO2 in the cytosol. 3-oxoacyl-[acyl-carrier-protein] synthase (n-C10:0) (EC 2.3.1.86), no gene assigned.
- 3-Oxodecanoyl-[acyl-carrier protein] + H+ + NADPH <=> (R)-3-Hydroxydecanoyl-[acyl-carrier protein] + NADP+ in the cytosol. 3-oxoacyl-[acyl-carrier-protein] reductase (n-C10:0) (EC 2.3.1.86), encoded by WP_020155745.1 or WP_020156020.1 or WP_020156176.1 or WP_026500081.1.
- (R)-3-Hydroxydecanoyl-[acyl-carrier protein] => H2O + Trans-Dec-2-enoyl-[acyl-carrier protein] in the cytosol. 3-hydroxyacyl-[acyl-carrier-protein] dehydratase (n-C10:0) (EC 4.2.1.59), no gene assigned.
- H+ + NADH + Trans-Dec-2-enoyl-[acyl-carrier protein] => Decanoyl-ACP (n-C10:0ACP) + NAD+ in the cytosol. Enoyl-[acyl-carrier-protein] reductase (NADH) (n-C10:0) (EC 2.3.1.-), encoded by WP_026499968.1.
- Decanoyl-ACP (n-C10:0ACP) + H+ + Malonyl-[acyl-carrier protein] => 3-Oxododecanoyl-[acyl-carrier protein] + Acyl carrier protein + CO2 in the cytosol. 3-oxoacyl-[acyl-carrier-protein] synthase (n-C12:0) (EC 2.3.1.86), no gene assigned.
- 3-Oxododecanoyl-[acyl-carrier protein] + H+ + NADPH <=> (R)-3-Hydroxydodecanoyl-[acyl-carrier protein] + NADP+ in the cytosol. 3-oxoacyl-[acyl-carrier-protein] reductase (n-C12:0) (EC 2.3.1.86), encoded by WP_020155745.1 or WP_020156020.1 or WP_020156176.1 or WP_026500081.1.
- (R)-3-Hydroxydodecanoyl-[acyl-carrier protein] => H2O + Trans-Dodec-2-enoyl-[acyl-carrier protein] in the cytosol. 3-hydroxyacyl-[acyl-carrier-protein] dehydratase (n-C12:0) (EC 4.2.1.59), no gene assigned.
- H+ + NADH + Trans-Dodec-2-enoyl-[acyl-carrier protein] => Dodecanoyl-ACP (n-C12:0ACP) + NAD+ in the cytosol. Enoyl-[acyl-carrier-protein] reductase (NADH) (n-C12:0) (EC 2.3.1.-), encoded by WP_026499968.1.
- Dodecanoyl-ACP (n-C12:0ACP) + H+ + Malonyl-[acyl-carrier protein] => 3-Oxotetradecanoyl-[acyl-carrier protein] + Acyl carrier protein + CO2 in the cytosol. 3-oxoacyl-[acyl-carrier-protein] synthase (n-C14:0) (EC 2.3.1.86), no gene assigned.
- 3-Oxotetradecanoyl-[acyl-carrier protein] + H+ + NADPH <=> (R)-3-Hydroxytetradecanoyl-[acyl-carrier protein] + NADP+ in the cytosol. 3-oxoacyl-[acyl-carrier-protein] reductase (n-C14:0) (EC 2.3.1.86), encoded by WP_020155745.1 or WP_020156020.1 or WP_020156176.1 or WP_026500081.1.
- (R)-3-Hydroxytetradecanoyl-[acyl-carrier protein] => H2O + Trans-Tetradec-2-enoyl-[acyl-carrier protein] in the cytosol. 3-hydroxyacyl-[acyl-carrier-protein] dehydratase (n-C14:0) (EC 4.2.1.59), no gene assigned.
- H+ + NADH + Trans-Tetradec-2-enoyl-[acyl-carrier protein] => Myristoyl-ACP (n-C14:0ACP) + NAD+ in the cytosol. Enoyl-[acyl-carrier-protein] reductase (NADH) (n-C14:0) (EC 2.3.1.-), encoded by WP_026499968.1.
- H+ + Malonyl-[acyl-carrier protein] + Myristoyl-ACP (n-C14:0ACP) => 3-Oxohexadecanoyl-[acyl-carrier protein] + Acyl carrier protein + CO2 in the cytosol. 3-oxoacyl-[acyl-carrier-protein] synthase (n-C16:0) (EC 2.3.1.86), no gene assigned.
- 3-Oxohexadecanoyl-[acyl-carrier protein] + H+ + NADPH <=> R-3-hydroxypalmitoyl-[acyl-carrier protein] + NADP+ in the cytosol. 3-oxoacyl-[acyl-carrier-protein] reductase (n-C16:0) (EC 2.3.1.86), encoded by WP_020155745.1 or WP_020156020.1 or WP_020156176.1 or WP_026500081.1.
- R-3-hydroxypalmitoyl-[acyl-carrier protein] => H2O + Trans-Hexadec-2-enoyl-[acyl-carrier protein] in the cytosol. 3-hydroxyacyl-[acyl-carrier-protein] dehydratase (n-C16:0) (EC 4.2.1.59), no gene assigned.
- H+ + NADH + Trans-Hexadec-2-enoyl-[acyl-carrier protein] => NAD+ + Palmitoyl-ACP (n-C16:0ACP) in the cytosol. Enoyl-[acyl-carrier-protein] reductase (NADH) (n-C16:0) (EC 1.3.1.9), encoded by WP_026499968.1.
- H+ + Malonyl-[acyl-carrier protein] + Palmitoyl-ACP (n-C16:0ACP) => 3-Oxooctadecanoyl-[acyl-carrier protein] + Acyl carrier protein + CO2 in the cytosol. 3-oxoacyl-[acyl-carrier-protein] synthase (n-C18:0) (EC 2.3.1.41), no gene assigned.
- 3-Oxooctadecanoyl-[acyl-carrier protein] + H+ + NADPH <=> (R)-3-Hydroxyoctadecanoyl-[acyl-carrier protein] + NADP+ in the cytosol. 3-oxoacyl-[acyl-carrier-protein] reductase (n-C18:0) (EC 1.1.1.100), encoded by WP_020155745.1 or WP_020156020.1 or WP_020156176.1 or WP_026500081.1.
- (R)-3-Hydroxyoctadecanoyl-[acyl-carrier protein] => H2O + Trans-octadec-2-enoyl-[acyl-carrier protein] in the cytosol. 3-hydroxyacyl-[acyl-carrier-protein] dehydratase (n-C18:0) (EC 4.2.1.61), no gene assigned.
- H+ + NADH + Trans-octadec-2-enoyl-[acyl-carrier protein] => NAD+ + Octadecanoyl-ACP (n-C18:0ACP) in the cytosol. Enoyl-[acyl-carrier-protein] reductase (NADH) (n-C18:0) (EC 1.3.1.9), encoded by WP_026499968.1.
- Acyl carrier protein + ATP + Tetradecanoate (n-C14:0) => AMP + Myristoyl-ACP (n-C14:0ACP) + Diphosphate in the cytosol. Acyl-[acyl-carrier-protein] synthetase (n-C14:0) (EC 6.2.1.20), no gene assigned.
- Acyl carrier protein + ATP + Hexadecanoate (n-C16:0) => AMP + Palmitoyl-ACP (n-C16:0ACP) + Diphosphate in the cytosol. Acyl-[acyl-carrier-protein] synthetase  (n-C16:0) (EC 6.2.1.20), no gene assigned.
- Acyl carrier protein + ATP + Hexadecenoate (n-C16:1) => AMP + Cis-hexadec-9-enoyl-[acyl-carrier protein] (n-C16:1) + Diphosphate in the cytosol. Acyl-[acyl-carrier-protein] synthetase  (n-C16:1), no gene assigned.
- H+ + Cis-hexadec-9-enoyl-[acyl-carrier protein] (n-C16:1) + Malonyl-[acyl-carrier protein] => 3-oxo-cis-vacc-11-enoyl-[acyl-carrier protein] + Acyl carrier protein + CO2 in the cytosol. 3-oxoacyl-[acyl-carrier-protein] synthase (n-C18:1) (EC 2.3.1.179), no gene assigned.
- 3-oxo-cis-vacc-11-enoyl-[acyl-carrier protein] + H+ + NADPH => (R)-3-hydroxy-cis-vacc-11-enoyl-[acyl-carrier protein] + NADP+ in the cytosol. 3-oxoacyl-[acyl-carrier-protein] reductase (n-C18:1) (EC 1.1.1.100), encoded by WP_020155745.1 or WP_020156020.1 or WP_020156176.1 or WP_026500081.1.
- (R)-3-hydroxy-cis-vacc-11-enoyl-[acyl-carrier protein] => H2O + Trans-3-cis-11-vacceoyl-[acyl-carrier protein] in the cytosol. 3-hydroxyacyl-[acyl-carrier-protein] dehydratase (n-C18:1) (EC 4.2.1.61), no gene assigned.
- H+ + NADH + Trans-3-cis-11-vacceoyl-[acyl-carrier protein] => NAD+ + Cis-octadec-11-enoyl-[acyl-carrier protein] (n-C18:1) in the cytosol. Enoyl-[acyl-carrier-protein] reductase (NADH) (n-C18:1) (EC 1.3.1.9), encoded by WP_026499968.1.
- Acyl carrier protein + ATP + Octadecanoate (n-C18:0) => AMP + Octadecanoyl-ACP (n-C18:0ACP) + Diphosphate in the cytosol. Acyl-[acyl-carrier-protein] synthetase  (n-C18:0) (EC 6.2.1.20), no gene assigned.
- Acyl carrier protein + ATP + Dodecanoate (n-C12:0) => AMP + Dodecanoyl-ACP (n-C12:0ACP) + Diphosphate in the cytosol. Acyl-[acyl-carrier-protein] synthetase  (n-C12:0) (EC 6.2.1.), no gene assigned.
- 2 D-Alanine + ATP <=> ADP + D-Alanyl-D-alanine + H+ + Phosphate in the cytosol. D-alanine-D-alanine ligase (reversible) (EC 6.3.2.4), encoded by WP_026499662.1.
- D-Alanyl-D-alanine + ATP + UDP-N-acetylmuramoyl-L-alanyl-D-gamma-glutamyl-meso-2,6-diaminopimelate => ADP + H+ + Phosphate + UDP-N-acetylmuramoyl-L-alanyl-D-glutamyl-meso-2,6-diaminopimeloyl-D-alanyl-D-alanine in the cytosol. UDP-N-acetylmuramoyl-L-alanyl-D-glutamyl-meso-2,6-diaminopimeloyl-D-alanyl-D-alanine synthetase (EC 6.3.2.10), encoded by WP_026499661.1.
- Undecaprenyl phosphate + UDP-N-acetylmuramoyl-L-alanyl-D-glutamyl-meso-2,6-diaminopimeloyl-D-alanyl-D-alanine => Undecaprenyl-diphospho-N-acetylmuramoyl-L-alanyl-D-glutamyl-meso-2,6-diaminopimeloyl-D-alanyl-D-alanine + UMP in the cytosol. Phospho-N-acetylmuramoyl-pentapeptide-transferase (meso-2,6-diaminopimelate) (EC 2.7.8.13), encoded by WP_020155614.1.
- UDP-N-acetyl-D-glucosamine + Undecaprenyl-diphospho-N-acetylmuramoyl-L-alanyl-D-glutamyl-meso-2,6-diaminopimeloyl-D-alanyl-D-alanine => H+ + Undecaprenyl-diphospho-N-acetylmuramoyl-(N-acetylglucosamine)-L-ala-D-glu-meso-2,6-diaminopimeloyl-D-ala-D-ala + UDP in the cytosol. UDP-N-acetylglucosamine-N-acetylmuramyl-(pentapeptide)pyrophosphoryl-undecaprenol N-acetylglucosamine transferase (EC 2.4.1.227), encoded by WP_020153765.1 or WP_020155610.1.
- Undecaprenyl-diphospho-N-acetylmuramoyl-(N-acetylglucosamine)-L-ala-D-glu-meso-2,6-diaminopimeloyl-D-ala-D-ala [cytosol] <=> Undecaprenyl-diphospho-N-acetylmuramoyl-(N-acetylglucosamine)-L-ala-D-glu-meso-2,6-diaminopimeloyl-D-ala-D-ala [extracellular space]. PBP substrate translocator, encoded by WP_020155608.1.
- Two linked disacharide pentapeptide murein units (uncrosslinked, middle of chain) + Undecaprenyl-diphospho-N-acetylmuramoyl-(N-acetylglucosamine)-L-ala-D-glu-meso-2,6-diaminopimeloyl-D-ala-D-ala => H+ + Three linked disacharide pentapeptide murein units (uncrosslinked, middle of chain) + Undecaprenyl diphosphate in the extracellular space. Murein polymerizing transglycosylase 2 (three linked units), encoded by WP_020155881.1.
- Three linked disacharide pentapeptide murein units (uncrosslinked, middle of chain) => 2 D-Alanine + Three disacharide linked murein units (pentapeptide crosslinked tetrapeptide (A2pm->D-ala) tetrapeptide corsslinked tetrapeptide (A2pm->D-ala)) (middle of chain) in the extracellular space. Murein crosslinking transpeptidase 1A:(A2pm->D-ala) (periplasm), encoded by WP_020155881.1.
- H2O + Three disacharide linked murein units (pentapeptide crosslinked tetrapeptide (A2pm->D-ala) tetrapeptide corsslinked tetrapeptide (A2pm->D-ala)) (middle of chain) => D-Alanine + Three disacharide linked murein units (tetrapeptide crosslinked tetrapeptide (A2pm->D-ala) & tetrapeptide corsslinked tetrapeptide (A2pm->D-ala)) (middle of chain) in the extracellular space. Murein D,D-carboxypeptidase (murein5px4px4p) (periplasm) (EC 3.4.16.4), encoded by WP_020154487.1.
- 2 Undecaprenyl-diphospho-N-acetylmuramoyl-(N-acetylglucosamine)-L-ala-D-glu-meso-2,6-diaminopimeloyl-D-ala-D-ala => 2 H+ + Two linked disacharide pentapeptide murein units (uncrosslinked, middle of chain) + 2 Undecaprenyl diphosphate in the extracellular space. Murein polymerizing transglycosylase, encoded by WP_020155881.1.
- Two linked disacharide pentapeptide murein units (uncrosslinked, middle of chain) => D-Alanine + Two disacharide linked murein units, pentapeptide crosslinked tetrapeptide (A2pm->D-ala) (middle of chain) in the extracellular space. Murein crosslinking transpeptidase 1A:(A2pm->D-ala) (periplasm), encoded by WP_020155881.1.
- H2O + Two disacharide linked murein units, pentapeptide crosslinked tetrapeptide (A2pm->D-ala) (middle of chain) => D-Alanine + Two disacharide linked murein units, tetrapeptide corsslinked tetrapeptide (A2pm->D-ala) (middle of chain) in the extracellular space. Murein D,D-carboxypeptidase (murein5px4p) (periplasm) (EC 3.4.16.4), encoded by WP_020154487.1.
- Two linked disacharide pentapeptide murein units (uncrosslinked, middle of chain) => D-Alanyl-D-alanine + Two disacharide linked murein units, pentapeptide corsslinked tripeptide (A2pm->A2pm) (middle of chain) in the extracellular space. Murein crosslinking transpeptidase 1B:(A2pm->A2pm) (periplasm), encoded by WP_020155881.1.
- H2O + Two linked disacharide pentapeptide murein units (uncrosslinked, middle of chain) => D-Alanine + Two linked disacharide pentapeptide and tetrapeptide murein units (uncrosslinked, middle of chain) in the extracellular space. Murein D,D-carboxypeptidase (murein5p5p) (periplasm) (EC 3.4.16.4), encoded by WP_020154487.1.
- H2O + Two linked disacharide pentapeptide and tetrapeptide murein units (uncrosslinked, middle of chain) => D-Alanine + Two linked disacharide tetrapeptide murein units (uncrosslinked, middle of chain) in the extracellular space. Murein D,D-carboxypeptidase (murein5p4p) (periplasm) (EC 3.4.16.4), encoded by WP_020154487.1.
- H2O + Tetradecanoyl-CoA (n-C14:0CoA) => CoA + H+ + Tetradecanoate (n-C14:0) in the cytosol. Fatty-acid-CoA thioesterase (tetradecanoate) (EC 3.1.2.2), encoded by WP_020155560.1.
- H2O + Palmitoyl-CoA (n-C16:0CoA) => CoA + H+ + Hexadecanoate (n-C16:0) in the cytosol. Fatty-acid-CoA thioesterase (hexadecanoate) (EC 3.1.2.22), encoded by WP_020155560.1.
- H2O + Octanoyl-CoA (n-C8:0CoA) => CoA + H+ + Octanoate (n-C8:0) in the cytosol. Fatty-acid-CoA thioesterase (octanoate), no gene assigned.
- ATP [cytosol] + CoA [cytosol] + H+ [periplasm] + Tetradecenoate (n-C14:1) [periplasm] => AMP [cytosol] + H+ [cytosol] + Diphosphate [cytosol] + Tetradecenoyl-CoA (n-C14:1CoA) [cytosol]. Fatty-acid-CoA ligase (tetradecenoate transport via vectoral Co-A coupling), no gene assigned.
- H2O + Tetradecenoyl-CoA (n-C14:1CoA) => CoA + H+ + Tetradecenoate (n-C14:1) in the cytosol. Fatty-acid-CoA thioesterase (tetradecenoate), no gene assigned.
- ATP [cytosol] + CoA [cytosol] + H+ [periplasm] + Hexadecenoate (n-C16:1) [periplasm] => AMP [cytosol] + H+ [cytosol] + Hexadecenoyl-CoA (n-C16:1CoA) [cytosol] + Diphosphate [cytosol]. Fatty-acid-CoA ligase (hexadecenoate transport via vectoral Co-A coupling), no gene assigned.
- H2O + Hexadecenoyl-CoA (n-C16:1CoA) => CoA + H+ + Hexadecenoate (n-C16:1) in the cytosol. Fatty-acid-CoA thioesterase (hexadecenoate), encoded by WP_020155560.1.
- ATP [cytosol] + CoA [cytosol] + H+ [periplasm] + Octadecanoate (n-C18:0) [periplasm] => AMP [cytosol] + H+ [cytosol] + Diphosphate [cytosol] + Stearoyl-CoA (n-C18:0CoA) [cytosol]. Fatty-acid-CoA ligase (octadecanoate transport via vectoral Co-A coupling), no gene assigned.
- Acetyl-CoA + D-Glucosamine 1-phosphate => N-Acetyl-D-glucosamine 1-phosphate + CoA + H+ in the cytosol. Glucosamine-1-phosphate N-acetyltransferase (EC 2.3.1.157), encoded by WP_026499828.1 or WP_040369600.1.
- N-Acetyl-D-glucosamine 1-phosphate + H+ + UTP => Diphosphate + UDP-N-acetyl-D-glucosamine in the cytosol. UDP-N-acetylglucosamine diphosphorylase (EC 2.7.7.23), encoded by WP_026499828.1 or WP_040369600.1.
- Phosphoenolpyruvate + UDP-N-acetyl-D-glucosamine => Phosphate + UDP-N-acetyl-3-O-(1-carboxyvinyl)-D-glucosamine in the cytosol. UDP-N-acetylglucosamine 1-carboxyvinyltransferase (EC 2.5.1.7), encoded by WP_020154136.1 or WP_020154174.1.
- H+ + NADPH + UDP-N-acetyl-3-O-(1-carboxyvinyl)-D-glucosamine => NADP+ + UDP-N-acetylmuramate in the cytosol. UDP-N-acetylenolpyruvoylglucosamine reductase (EC 1.3.1.98), encoded by WP_020155343.1.
- L-Alanine + ATP + UDP-N-acetylmuramate => ADP + H+ + Phosphate + UDP-N-acetylmuramoyl-L-alanine in the cytosol. UDP-N-acetylmuramoyl-L-alanine synthetase (EC 6.3.2.8), encoded by WP_020156943.1.
- ATP + D-Glutamate + UDP-N-acetylmuramoyl-L-alanine => ADP + H+ + Phosphate + UDP-N-acetylmuramoyl-L-alanyl-D-glutamate in the cytosol. UDP-N-acetylmuramoyl-L-alanyl-D-glutamate synthetase (EC 6.3.2.9), encoded by WP_020155613.1.
- Meso-2,6-Diaminoheptanedioate + ATP + UDP-N-acetylmuramoyl-L-alanyl-D-glutamate => ADP + H+ + Phosphate + UDP-N-acetylmuramoyl-L-alanyl-D-gamma-glutamyl-meso-2,6-diaminopimelate in the cytosol. UDP-N-acetylmuramoyl-L-alanyl-D-glutamyl-meso-2,6-diaminopimelate synthetase (EC 6.3.2.13), encoded by WP_020155615.1.
- D-Glucose 1-phosphate + H+ + UTP => Diphosphate + UDPglucose in the cytosol. UTP-glucose-1-phosphate uridylyltransferase (irreversible) (EC 2.7.7.9), encoded by WP_020153675.1.
- H2O + 2 NAD+ + UDPglucose => 3 H+ + 2 NADH + UDP-D-glucuronate in the cytosol. UDPglucose 6-dehydrogenase (EC 1.1.1.22), encoded by WP_020154270.1 or WP_020155845.1.
- D-Fructose 6-phosphate + L-Glutamine => D-Glucosamine 6-phosphate + L-Glutamate in the cytosol. Glutamine-fructose-6-phosphate transaminase (EC 2.6.1.16), encoded by WP_020156572.1.
- D-Glucosamine 1-phosphate <=> D-Glucosamine 6-phosphate in the cytosol. Phosphoglucosamine mutase (EC 5.4.2.10), encoded by WP_020156569.1.
- D-Glutamate <=> L-Glutamate in the cytosol. Glutamate racemase (EC 5.1.1.3), encoded by WP_020153770.1.
- GDP + H+ + D-Mannose 1-phosphate => GDP-D-mannose + Phosphate in the cytosol. Mannose-1-phosphate guanylyltransferase (GDP) (EC 2.7.7.22), encoded by WP_020154087.1 or WP_040369600.1.
- GDP-D-mannose + H2O => GDP + H+ + D-Mannose in the cytosol. GDP-mannose mannosyl hydrolase, no gene assigned.
- H2O + Two linked disacharide pentapeptide and tripeptide murein units (uncrosslinked, middle of chain) => D-Alanine + Two linked disacharide tetrapeptide and tripeptide murein units (uncrosslinked, middle of chain) in the extracellular space. Murein D,D-carboxypeptidase (murein5p3p) (periplasm) (EC 3.4.16.4), encoded by WP_020154487.1.
- H2O + 1D-myo-Inositol 1-phosphate => Myo-Inositol + Phosphate in the cytosol. Myo-inositol 1-phosphatase (EC 3.1.3.25), encoded by WP_020155676.1.
- H2O + Undecaprenyl diphosphate => H+ + Phosphate + Undecaprenyl phosphate in the cytosol. Undecaprenyl-diphosphatase, encoded by WP_020156680.1.

Subsystem: Cell Envelope Biosynthesis